One subsystem of EMBL GEMs Virgibacillus soli PL205, a genome-scale metabolic model of Virgibacillus soli PL205: 16 reactions and 12 genes.
The model file names no subsystems; reactions are grouped by the subsystem or pathway that their identifiers have in BiGG, VMH, KEGG or MetaCyc, so a group may be only a fragment of its pathway.

- Acetyl-CoA + L-Homoserine <=> CoA + O Acetyl L homoserine in the cytosol. Homoserine O trans acetylase (EC 2.3.1.31), encoded by WP_057981846.1 or WP_057983974.1 or WP_057989342.1.
- Hydrogen sulfide + O Acetyl L homoserine => Acetate + H+ + L-Homocysteine in the cytosol. O acetylhomoserine  thiol  lyase (EC 2.5.1.49), encoded by WP_057983974.1.
- 5-Methyltetrahydrofolate + L-Homocysteine => H+ + L-Methionine + 5,6,7,8-Tetrahydrofolate in the cytosol. Methionine synthase (EC 2.1.1.13), encoded by WP_057984653.1 or WP_057984937.1 or WP_057989366.1.
- ATP + H2O + L-Methionine => S-Adenosyl-L-methionine + Phosphate + Diphosphate in the cytosol. Methionine adenosyltransferase (EC 2.5.1.6), encoded by WP_057982172.1.
- S-Adenosyl-L-methionine + Cytosine <=> S-Adenosyl-L-homocysteine + H+ + 5-Methylcytosine in the cytosol. Cytosine 5 methyltransferase (EC 2.1.1.37), no gene assigned.
- S-Adenosyl-L-homocysteine + H2O => Adenine + S-Ribosyl-L-homocysteine in the cytosol. S-adenosylhomocysteine nucleosidase (EC 3.2.2.9), encoded by WP_057982975.1.
- S-Ribosyl-L-homocysteine => 4,5-dihydroxy-2,3-pentanedione + L-Homocysteine in the cytosol. S-ribosylhomocysteine cleavage enzyme (EC 4.4.1.21), encoded by WP_057988582.1.
- 4,5-dihydroxy-2,3-pentanedione => H2O + 4-hydroxy-5-methyl-3(2H)-furanone in the cytosol. 4,5-dihydroxy-2,3-pentanedione cyclization (spontaneous), spontaneous (no gene).
- 5-Methyltetrahydrofolate + L-Homocysteine => L-Methionine + 5,6,7,8-Tetrahydrofolate in the cytosol. METS (EC 2.1.1.13), encoded by WP_057984653.1.
- H2O + L-Methionine => 2-Oxobutanoate + Ammonium + Methanethiol in the cytosol. Methionine g lyase (EC 4.4.1.11), encoded by WP_057988949.1.
- L-Homoserine + Succinyl-CoA => CoA + O-Succinyl-L-homoserine in the cytosol. Homoserine O-succinyltransferase (EC 2.3.1.46), encoded by WP_057989342.1.
- L-Cysteine + O-Succinyl-L-homoserine => L-Cystathionine + H+ + Succinate in the cytosol. O-succinylhomoserine lyase (L-cysteine) (EC 2.5.1.48), encoded by WP_057983974.1.
- L-Cystathionine + H2O => L-Homocysteine + Ammonium + Pyruvate in the cytosol. Cystathionine b-lyase (EC 4.4.1.8), encoded by WP_057984276.1.
- Hydrogen sulfide + O-Succinyl-L-homoserine => L-Homocysteine + Succinate in the cytosol. O succinylhomoserine lyase  H2S (EC 2.5.1.-, 2.5.1.48), encoded by WP_057984404.1.
- Hydrogen sulfide + O-Succinyl-L-homoserine => H+ + L-Homocysteine + Succinate in the cytosol. O-succinylhomoserine lyase (H2S) (EC 2.5.1.48), encoded by WP_057983974.1.
- H2O + O-Succinyl-L-homoserine => 2-Oxobutanoate + H+ + Ammonium + Succinate in the cytosol. O succinylhomoserine lyase  elimination   reversible (EC 4.2.99.9), encoded by WP_057984404.1.

Genes: WP_057982975.1, WP_057983974.1, WP_057984276.1, WP_057981846.1, WP_057989342.1, WP_057982172.1, WP_057988949.1, WP_057984653.1, WP_057984937.1, WP_057989366.1, WP_057988582.1, WP_057984404.1

Subsystem: Methionine Metabolism